Organism: Brevibacillus nitrificans. Proteins placed by automatic annotation (unreviewed entries).

Member: anhydro-N-acetylmuramic acid kinase (EC 2.7.1.170). Genes: anmK (EDM59_16065, A0A3M8D9R5)
  1,6-anhydro-N-acetyl-beta-muramate + ATP + H2O = N-acetyl-D-muramate 6-phosphate + ADP + H(+) [RHEA:24952]

Pathway: peptidoglycan recycling (cell wall biogenesis) in Brevibacillus nitrificans.
